Organism: Streptomyces radiopugnans. Proteins placed by automatic annotation (unreviewed entries).

Member: glycerol-3-phosphate dehydrogenase [NAD(P)(+)] (EC 1.1.1.94); glycerol-3-phosphate dehydrogenase (NAD(+)) (EC 1.1.1.8). Genes: gpsA (SAMN05216481_11415, A0A1H9IG73)
  sn-glycerol 3-phosphate + NAD(+) = dihydroxyacetone phosphate + NADH + H(+) [RHEA:11092]
  sn-glycerol 3-phosphate + NADP(+) = dihydroxyacetone phosphate + NADPH + H(+) [RHEA:11096]

Pathway: glycerophospholipid metabolism (membrane lipid metabolism) in Streptomyces radiopugnans.
